# Mycolic acid biosynthesis - Bdellovibrio sp. qaytius
KEGG pathway bdq00074
Organism: Bdellovibrio sp. qaytius (Prokaryotes > Bacteria > Bdellovibrionota > Bdellovibrio)
Projected from a reference pathway through KEGG orthologs, so not all of it need apply to this organism.
Class: Metabolism > Lipid metabolism

## Reactions
* Malonyl-CoA + Acyl-carrier protein => Malonyl-[acyl-carrier protein]. Malonyl-CoA + Acyl-carrier protein <=> CoA + Malonyl-[acyl-carrier protein] (R01626, EC 2.3.1.39). Catalysed by [acyl-carrier-protein] S-malonyltransferase: fabD (CIK05_08365).
* Apo-[acyl-carrier protein] => Acyl-carrier protein. CoA + Apo-[acyl-carrier protein] <=> Adenosine 3',5'-bisphosphate + Acyl-carrier protein (R01625, EC 2.7.8.7). Catalysed by holo-[acyl-carrier protein] synthase: CIK05_08945; enterobactin synthetase component D / holo-[acyl-carrier protein] synthase: CIK05_05970.

## Other genes on the map
* acpP (CIK05_08355): acyl carrier protein [K02078]
